EMBL GEMs Marinobacter subterrani JG233: Galactose metabolism
Organism: Marinobacter subterrani JG233
3 reactions.
The model file names no subsystems; reactions are grouped by the subsystem or pathway that their identifiers have in BiGG, VMH, KEGG or MetaCyc, so a group may be only a fragment of its pathway.

- Alpha-D-Galactose 1-phosphate + H+ + UTP <=> Diphosphate + UDPgalactose in the cytosol. Galactose 1 phosphate uridylyltransferase (EC 2.7.7.64), no gene assigned.
- H2O + Tryptophanyl-beta-D-glucuronide => D-Glucuronate + H+ + L-Tryptophan in the cytosol. Beta-glucuronidase (tryptophanyl), no gene assigned.
- L-Tryptophan + UDP-D-glucuronate <=> UDP + Tryptophanyl-beta-D-glucuronide in the cytosol. Glucuronosyltransferase (tryptophanyl), no gene assigned.